Anaplerotic Reactions in Pyrinomonas methylaliphatogenes type strain K22
Subsystem of EMBL GEMs Pyrinomonas methylaliphatogenes type strain K22, a genome-scale metabolic model of Pyrinomonas methylaliphatogenes type strain K22. It holds 5 reactions and 5 genes.
The model file names no subsystems; reactions are grouped by the subsystem or pathway that their identifiers have in BiGG, VMH, KEGG or MetaCyc, so a group may be only a fragment of its pathway.

1. Malic enzyme (NADP) (ME2), EC 1.1.1.40
   L-Malate + NADP+ -> CO2 + NADPH + Pyruvate  (cytosol)
   Genes: WP_041979297.1

2. Inorganic diphosphatase (PPA), EC 3.6.1.1
   H2O + Diphosphate -> H+ + 2 Phosphate  (cytosol)
   Genes: WP_041974021.1 or WP_083437525.1

3. Inorganic triphosphatase (PPA2), EC 3.6.1.25
   H2O + Inorganic triphosphate -> H+ + Phosphate + Diphosphate  (cytosol)
   Genes: WP_083437525.1

4. Phosphoenolpyruvate carboxylase (PPC), EC 4.1.1.31
   CO2 + H2O + Phosphoenolpyruvate -> H+ + Oxaloacetate + Phosphate  (cytosol)
   Genes: WP_041975619.1

5. Phosphoenolpyruvate carboxykinase (PPCK), EC 4.1.1.49
   ATP + Oxaloacetate -> ADP + CO2 + Phosphoenolpyruvate  (cytosol)
   Genes: WP_041977706.1

Genes: WP_041979297.1, WP_041974021.1, WP_083437525.1, WP_041975619.1, WP_041977706.1